Hexose metabolism in Monoraphidium neglectum

Class: Carbohydrate metabolism. Proteins placed by automatic annotation (unreviewed entries).

Member: hexokinase (EC 2.7.1.1). Genes: MNEG_7991 (A0A0D2JL44)
  a D-hexose + ATP = a D-hexose 6-phosphate + ADP + H(+) [RHEA:22740]
